# Regulation of actin cytoskeleton - Anolis carolinensis (green anole)
KEGG pathway acs04810
Organism: Anolis carolinensis (green anole) (Eukaryotes > Animals > Reptiles > Squamata)
Derived from the reference map by orthology, which does not show that the pathway is active here.
Class: Cellular Processes > Cell motility

## Interactions and regulation (reference wiring, genes placed by orthology)
Key: -> activation, -| inhibition, => induced expression, =| repressed expression, --- binding, -+- dissociation, ..> indirect effect, -/- lost interaction, ... state change.
1-Acyl-sn-glycerol 3-phosphate -> lpar1 group (lpar1, lpar2, lpar4, lpar5, 100556160 [LPAR4])
lpar1 group -> gna12/gna13
gna12/gna13 -> arhgef1/arhgef12
arhgef1/arhgef12 -> rhoa/100552508 [RHOA]
rhoa/100552508 [RHOA] -> rock1/rock2; diaph1/diaph2
rhoa/100552508 [RHOA] -| rac1/rac2/rac3
rac1/rac2/rac3 -> iqgap1/iqgap2; baiap2/100560478 [BAIAP2]; pak1 group (pak1, pak2, pak3, pak4, pak5, pak6)
rac1/rac2/rac3 -| the complex of abi2 + nckap1/nckap1l + cyfip1/cyfip2
pak1 group phosphorylates arhgef6/arhgef7 and limk1
pak1 group -| mylk group (mylk, mylk3, mylk2, mylk4) (phosphorylation)
arhgef6/arhgef7 -> git1; rac1/rac2/rac3
arhgef6/arhgef7 -| arhgef1/arhgef12
git1 -| pxn
mylk group phosphorylates myl2 group (myl2, myl5, myl7, myl9, myl10, myl12b, myl11)
limk1 -| cfl2/cfl1 (phosphorylation)
the complex of abi2 + nckap1/nckap1l + cyfip1/cyfip2 -| the complex of wasf1 + brk1
the complex of wasf1 + brk1 -> actr2 group (actr2, actr3b, actr3, arpc1b, arpc2, arpc3, arpc4, arpc5, arpc5l)
baiap2/100560478 [BAIAP2] -> wasf2
wasf2 -> actr2 group
rock1/rock2 -> myl2 group
rock1/rock2 phosphorylates slc9a1, pip5k1a group (pip5k1a, pip5k1b, pip5k1c, pip4k2a, pip4k2b, pip4k2c, pikfyve) and limk1
rock1/rock2 -| ppp1cb group (ppp1cb, ppp1ca, ppp1cc, ppp1r12a, ppp1r12b, ppp1r12c) (phosphorylation)
pip5k1a group is linked to vcl and actn1/actn4 via 1-Phosphatidyl-D-myo-inositol 4,5-bisphosphate/1-Phosphatidyl-1D-myo-inositol 3,4-bisphosphate
slc9a1 -> ezr/rdx/msn
ppp1cb group -| myl2 group (dephosphorylation)
diaph1/diaph2 -> pfn3/pfn2
cxcl12 -> cxcr4
cxcr4 -> gna12/gna13
f2 -> f2r/107982334 [F2R]
f2r/107982334 [F2R] -> gna12/gna13
ins -> insrr group (insrr, egfr, fgfr1, fgfr2, fgfr4, pdgfra, pdgfrb)
insrr group -> sos1/sos2
sos1/sos2 -> hras group (hras, kras, nras, rras2, rras, mras, 100559807 [KRAS])
hras group -> araf group (araf, braf, raf1, mos); pik3ca group (pik3ca, pik3cb, pik3cd, pik3r3, pik3r2, pik3r1, 100567364 [PIK3CA_B_D]); arhgef6
araf group phosphorylates map2k1/map2k2
map2k1/map2k2 phosphorylates mapk1/mapk3
mapk1/mapk3 -| rock1/rock2 (phosphorylation)
arhgef6 -> rac1/rac2/rac3
egf group (egf, fgf1, fgf2, fgf5, fgf18, fgf8, fgf7, fgf6, fgf9, fgf16, fgf3, fgf4, fgf10, fgf20, fgf19, fgf21, fgf23, pdgfa, pdgfb, pdgfd, pdgfc) -> insrr group
fn1 -> itga1 group (itga1, itga2, itga2b, itga3, itga4, itga5, itga6, itga7, itga8, itga9, itgav, itgal, itgam, itgb1, itgb2, itgb3, itgb4, itgb5, itgb6, itgb7, itgb8)
itga1 group -> src; the complex of crk/crkl + ptk2
src phosphorylates arhgap35
arhgap35 -| rhoa/100552508 [RHOA]
the complex of crk/crkl + ptk2 -> dock1
dock1 -> rac1/rac2/rac3
Acetylcholine -> bdkrb2 group (bdkrb2, chrm1, chrm2, chrm3, chrm4, chrm5)
bdkrb2 group -> gng12
gng12 -> fgd1/fgd3; pak1 group
fgd1/fgd3 -> cdc42
cdc42 -> pak1 group; iqgap1/iqgap2; diaph3; wasl/103277938 [WASL]
diaph3 -> baiap2/100560478 [BAIAP2]
baiap2/100560478 [BAIAP2] -> enah
wasl/103277938 [WASL] -> actr2 group
kng1 -> bdkrb2 group
c7 group (c7, c8a, c8b, 100561353 [C9]) -> akt3/akt2/akt1
akt3/akt2/akt1 -> rgcc/103281021 [RGCC] (phosphorylation)
rgcc/103281021 [RGCC] -> rhoa/100552508 [RHOA]
vav3/vav2/tiam1 is linked to pik3ca group via Phosphatidylinositol-3,4,5-trisphosphate
vav3/vav2/tiam1 -> rac1/rac2/rac3
apc2/apc -> arhgef4/spata13
arhgef4/spata13 -> rac1/rac2/rac3
actb group (actb, actg1, 100567488 [ACTB_G1], 100568076 [ACTB_G1]) --- actr2 group
cyrib/cyria/100556146 [CYRI] -| rac1/rac2/rac3
actb group --- cfl2/cfl1; pfn3/pfn2; tmsb4x/100558923 [TMSB4]
ssh3/ssh1/ssh2 dephosphorylates cfl2/cfl1
myh10/myh11/myh9 --- actb group; myl2 group
vcl is linked to pip5k1a group via 1-Phosphatidyl-D-myo-inositol 4,5-bisphosphate/1-Phosphatidyl-1D-myo-inositol 3,4-bisphosphate
pip5k1a group -| scin

## Genes
pip5k1a (100553211): phosphatidylinositol-4-phosphate 5-kinase type 1 alpha [K00889; EC 2.7.1.68]
pip5k1b (100564566): phosphatidylinositol-4-phosphate 5-kinase type 1 beta [K00889; EC 2.7.1.68]
pip5k1c (103282473): phosphatidylinositol 4-phosphate 5-kinase type-1 gamma-like [K00889; EC 2.7.1.68]
mylk (100557929): myosin light chain kinase [K00907; EC 2.7.11.18]
mylk3 (100559335): myosin light chain kinase 3 [K00907; EC 2.7.11.18]
mylk2 (100562117): myosin light chain kinase 2 [K00907; EC 2.7.11.18]
mylk4 (100567803): myosin light chain kinase family member 4 [K00907; EC 2.7.11.18]
pip4k2a (100552595): phosphatidylinositol-5-phosphate 4-kinase type 2 alpha [K00920; EC 2.7.1.149]
pip4k2b (100557825): phosphatidylinositol-5-phosphate 4-kinase type 2 beta [K00920; EC 2.7.1.149]
pip4k2c (100567083): phosphatidylinositol-5-phosphate 4-kinase type 2 gamma [K00920; EC 2.7.1.149]
pikfyve (100566486): phosphoinositide kinase, FYVE-type zinc finger containing [K00921; EC 2.7.1.150]
pik3ca (100562345): phosphatidylinositol-4,5-bisphosphate 3-kinase catalytic subunit alpha [K00922; EC 2.7.1.153]
pik3cb (100567254): phosphatidylinositol-4,5-bisphosphate 3-kinase catalytic subunit beta [K00922; EC 2.7.1.153]
100567364: phosphatidylinositol 4,5-bisphosphate 3-kinase catalytic subunit alpha isoform [K00922; EC 2.7.1.153]
pik3cd (100568252): phosphatidylinositol-4,5-bisphosphate 3-kinase catalytic subunit delta [K00922; EC 2.7.1.153]
f2 (100566916): coagulation factor II, thrombin [K01313; EC 3.4.21.5]
apc2 (100559625): adenomatosis polyposis coli protein [K02085]
apc (100561377): adenomatosis polyposis coli protein [K02085]
pik3r3 (100554618): phosphoinositide-3-kinase regulatory subunit 3 [K02649]
pik3r2 (100555182): phosphoinositide-3-kinase regulatory subunit 2 [K02649]
pik3r1 (100556883): phosphoinositide-3-kinase regulatory subunit 1 [K02649]
hras (100565678): HRas proto-oncogene, GTPase [K02833]
sos1 (100559237): son of sevenless [K03099]
sos2 (100563366): son of sevenless [K03099]
kng1 (100562042): kininogen 1 [K03898]
f2r (100566666): coagulation factor II thrombin receptor [K03914]
107982334: proteinase-activated receptor 1-like [K03914]
bdkrb2 (100561539): bradykinin receptor B2 [K03916]
c7 (100567247): complement component 7 [K03996]
c8a (100563663): complement component 8 subunit alpha [K03997]
c8b (100551539): complement component 8 subunit beta [K03998]
100561353: complement component C9 [K04000]
chrm1 (100565611): cholinergic receptor muscarinic 1 [K04129]
chrm2 (100560735): cholinergic receptor muscarinic 2 [K04130]
chrm3 (100555516): cholinergic receptor muscarinic 3 [K04131]
chrm4 (100553418): muscarinic acetylcholine receptor M4 [K04132]
chrm5 (100562127): cholinergic receptor muscarinic 5 [K04133]
cxcr4 (100567304): C-X-C motif chemokine receptor 4 [K04189]
100556160: lysophosphatidic acid receptor 4 [K04275]
lpar4 (100562456): lysophosphatidic acid receptor 4 [K04275]
lpar1 (100565601): lysophosphatidic acid receptor 1 [K04289]
lpar2 (100565184): lysophosphatidic acid receptor 2 [K04291]
gna12 (100564021): G protein subunit alpha 12 [K04346]
gng12 (100554637): G protein subunit gamma 12 [K04347]
egf (100562822): epidermal growth factor [K04357]
fgf5 (100552550): fibroblast growth factor 5 [K04358]
fgf18 (100555902): fibroblast growth factor 18 [K04358]
fgf8 (100558885): fibroblast growth factor 8 [K04358]
fgf7 (100558897): fibroblast growth factor 7 [K04358]
fgf6 (100559789): fibroblast growth factor 6 [K04358]
fgf9 (100561559): fibroblast growth factor 9 [K04358]
fgf16 (100562107): fibroblast growth factor 16 [K04358]
fgf3 (100564627): fibroblast growth factor 3 [K04358]
fgf4 (100564828): fibroblast growth factor 4 [K04358]
fgf10 (100565291): fibroblast growth factor 10 [K04358]
fgf20 (100567137): fibroblast growth factor 20 [K04358]
pdgfa (100560004): platelet derived growth factor subunit A [K04359]
egfr (100562231): epidermal growth factor receptor [K04361; EC 2.7.10.1]
fgfr1 (100559018): fibroblast growth factor receptor 1 [K04362; EC 2.7.10.1]
pdgfra (100565834): platelet derived growth factor receptor alpha [K04363; EC 2.7.10.1]
braf (100556317): B-Raf proto-oncogene, serine/threonine kinase [K04365; EC 2.7.11.1]
raf1 (100557613): Raf-1 proto-oncogene, serine/threonine kinase [K04366; EC 2.7.11.1]
mos (100553986): MOS proto-oncogene, serine/threonine kinase [K04367; EC 2.7.11.1]
map2k1 (100558982): dual specificity mitogen-activated protein kinase kinase 1-like [K04368; EC 2.7.12.2]
map2k2 (100567176): mitogen-activated protein kinase kinase 2 [K04369; EC 2.7.12.2]
mapk1 (100555877): mitogen-activated protein kinase 1 [K04371; EC 2.7.11.24]
mapk3 (100566699): mitogen-activated protein kinase 3 [K04371; EC 2.7.11.24]
rac1 (100561917): ras-related C3 botulinum toxin substrate 1 (rho family, small GTP binding protein Rac1) [K04392]
cdc42 (103282300): cell division control protein 42 homolog [K04393]
cdc42 (107983928): cell division control protein 42 homolog [K04393]
pak1 (100568195): p21 (RAC1) activated kinase 1 [K04409; EC 2.7.11.1]
pak2 (100561625): p21 (RAC1) activated kinase 2 [K04410; EC 2.7.11.1]
crk (100561481): adapter molecule crk-like [K04438]
crkl (103280514): adapter molecule crk-like [K04438]
akt3 (100553927): AKT serine/threonine kinase 3 [K04456; EC 2.7.11.1]
akt2 (100555477): AKT serine/threonine kinase 2 [K04456; EC 2.7.11.1]
akt1 (100556289): AKT serine/threonine kinase 1 [K04456; EC 2.7.11.1]
100552508: transforming protein RhoA [K04513]
rhoa (100566989): ras homolog family member A [K04513]
rock1 (100558337): Rho associated coiled-coil containing protein kinase 1 [K04514; EC 2.7.11.39]
ins (100565615): insulin [K04526]
gna13 (100554119): G protein subunit alpha 13 [K04639]
insrr (100556999): insulin receptor related receptor [K05086; EC 2.7.10.1]
pdgfrb (100555784): platelet derived growth factor receptor beta [K05089; EC 2.7.10.1]
fgfr2 (100562611): fibroblast growth factor receptor 2 [K05093; EC 2.7.10.1]
fgfr4 (100554153): fibroblast growth factor receptor 4 [K05095; EC 2.7.10.1]
pdgfd (100551866): platelet derived growth factor D [K05450]
pdgfc (100568114): platelet derived growth factor C [K05450]
100560478: brain-specific angiogenesis inhibitor 1-associated protein 2 [K05627]
baiap2 (100564969): BAI1 associated protein 2 [K05627]
actb (100337533): actin beta [K05692]
actg1 (100564373): actin gamma 1 [K05692]
100567488: actin, cytoplasmic type 5 [K05692]
100568076: actin, clone 302 [K05692]
actn1 (100553987): actinin alpha 1 [K05699]
actn4 (100566396): actinin alpha 4 [K05699]
vcl (100564007): vinculin [K05700]
src (100558035): SRC proto-oncogene, non-receptor tyrosine kinase [K05704; EC 2.7.10.2]
fn1 (100563512): fibronectin 1 [K05717]
itgal (103280821): integrin subunit alpha L [K05718]
itgb1 (100562954): integrin subunit beta 1 [K05719]
fgd1 (100566342): FYVE, RhoGEF and PH domain containing 1 [K05720]
fgd3 (100555421): FYVE, RhoGEF and PH domain containing 3 [K05722]
ptk2 (100554871): protein tyrosine kinase 2 [K05725; EC 2.7.10.2]
arhgef6 (100556934): Rac/Cdc42 guanine nucleotide exchange factor 6 [K05729]
vav3 (100564713): guanine nucleotide exchange factor VAV [K05730]
vav2 (100567031): guanine nucleotide exchange factor VAV [K05730]
tiam1 (100555790): T-cell lymphoma invasion and metastasis 1 [K05731]
arhgap35 (100562182): Rho GTPase activating protein 35 [K05732]
pak3 (100552681): p21 (RAC1) activated kinase 3 [K05733; EC 2.7.11.1]
pak4 (100563762): p21 (RAC1) activated kinase 4 [K05734; EC 2.7.11.1]
pak6 (100554764): p21 (RAC1) activated kinase 6 [K05735; EC 2.7.11.1]
pak5 (100560563): p21 (RAC1) activated kinase 5 [K05736; EC 2.7.11.1]
git1 (100563244): GIT ArfGAP 1 [K05737]
diaph1 (100562222): diaphanous 1 [K05740]
diaph2 (100563358): diaphanous 2 [K05741]
slc9a1 (100555032): solute carrier family 9 (sodium/hydrogen exchanger), member 1 [K05742]
limk1 (100561532): LIM domain kinase 1 [K05743; EC 2.7.11.1]
diaph3 (100555400): diaphanous 3 [K05745]
enah (100555779): enabled [K05746]
wasf2 (100551568): WAS protein family, member 2 [K05748]
cyfip1 (100564778): cytoplasmic FMR1 interacting protein [K05749]
cyfip2 (100567533): cytoplasmic FMR1 interacting protein [K05749]
nckap1 (100558487): NCK-associated protein 1 [K05750]
nckap1l (100560000): NCK-associated protein 1 [K05750]
abi2 (100566563): abl interactor 2 [K05751]
brk1 (100566414): chromosome 3 open reading frame 10 [K05752]
wasf1 (100558519): WAS protein family, member 1 [K05753]
arpc5 (100555639): actin-related protein 2/3 complex subunit 5 [K05754]
arpc5l (100556158): actin-related protein 2/3 complex subunit 5-like protein [K05754]
arpc5 (100558749): actin related protein 2/3 complex subunit 5 [K05754]
arpc4 (103278013): actin related protein 2/3 complex subunit 4 [K05755]
arpc3 (100554560): actin related protein 2/3 complex subunit 3 [K05756]
arpc1b (100557001): actin related protein 2/3 complex subunit 1B [K05757]
arpc2 (100566658): actin related protein 2/3 complex subunit 2 [K05758]
pfn3 (100552505): profilin 3 [K05759]
pfn2 (100560832): profilin 2 [K05759]
pxn (100558891): paxillin [K05760]
rdx (100559455): radixin [K05762]
msn (100554515): moesin [K05763]
100558923: thymosin, beta 4 [K05764]
tmsb4x (100560572): thymosin, beta 4 [K05764]
cfl2 (100553103): cofilin 2 [K05765]
cfl1 (100566403): cofilin-1 [K05765]
ssh3 (100556167): protein phosphatase slingshot [K05766; EC 3.1.3.16, 3.1.3.48]
ssh1 (100563116): protein phosphatase slingshot [K05766; EC 3.1.3.16, 3.1.3.48]
ssh2 (100563631): protein phosphatase slingshot [K05766; EC 3.1.3.16, 3.1.3.48]
iqgap2 (100566858): IQ motif containing GTPase activating protein 2 [K05767]
scin (100563542): scinderin [K05768]
arhgef4 (100562417): Rho guanine nucleotide exchange factor 4 [K05769]
spata13 (100565893): spermatogenesis associated 13 [K05769]
ppp1cb (100552053): protein phosphatase 1 catalytic subunit beta [K06269; EC 3.1.3.16]
ppp1ca (100558590): protein phosphatase 1 catalytic subunit alpha [K06269; EC 3.1.3.16]
ppp1cc (100565990): protein phosphatase 1 catalytic subunit gamma [K06269; EC 3.1.3.16]
ppp1r12a (100560455): protein phosphatase 1 regulatory subunit 12A [K06270]
itgam (100556984): integrin subunit alpha M [K06461]
itgb2 (100564287): integrin subunit beta 2 [K06464]
itga2b (100557235): integrin subunit alpha 2b [K06476]
itga1 (100564502): integrin alpha-1 [K06480]
itga2 (100564306): integrin subunit alpha 2 [K06481]
itga3 (100553975): integrin subunit alpha 3 [K06482]
itga4 (100552809): integrin subunit alpha 4 [K06483]
itga5 (100566243): integrin subunit alpha 5 [K06484]
itga6 (100555687): integrin subunit alpha 6 [K06485]
itgav (100567819): integrin subunit alpha V [K06487]
itgb3 (100560980): integrin subunit beta 3 [K06493]
itgb4 (100556105): integrin subunit beta 4 [K06525]
itga7 (100552402): integrin subunit alpha 7 [K06583]
itga8 (100554689): integrin subunit alpha 8 [K06584]
itga9 (100556197): integrin subunit alpha 9 [K06585]
itgb5 (100557339): integrin subunit beta 5 [K06588]
itgb6 (100562379): integrin subunit beta 6 [K06589]
itgb7 (100566599): integrin subunit beta 7 [K06590]
itgb8 (100566496): integrin subunit beta 8 [K06591]
arhgef12 (100566171): Rho guanine nucleotide exchange factor 12 [K07532]
100559807: GTPase HRas [K07827]
kras (100563575): KRAS proto-oncogene, GTPase [K07827]
nras (100565176): neuroblastoma RAS viral oncogene homolog [K07828]
rras2 (100565783): related RAS viral (r-ras) oncogene homolog 2 [K07830]
rras (100567468): related RAS viral (r-ras) oncogene homolog [K07830]
mras (100564299): muscle RAS oncogene homolog [K07831]
rac2 (100557692): ras-related C3 botulinum toxin substrate 2 (rho family, small GTP binding protein Rac2) [K07860]
rac3 (100568092): ras-related C3 botulinum toxin substrate 3 (rho family, small GTP binding protein Rac3) [K07861]
ezr (100556566): ezrin [K08007]
lpar5 (100566703): lysophosphatidic acid receptor 5 [K08390]
araf (100562070): A-Raf proto-oncogene, serine/threonine kinase [K08845; EC 2.7.11.1]
cxcl12 (100562638): C-X-C motif chemokine ligand 12 [K10031]
myl2 (100566191): myosin regulatory light chain 2 [K10351]
myh10 (100552510): myosin heavy chain 10 [K10352]
myh11 (100553074): myosin heavy chain 11 [K10352]
myh9 (100555799): myosin heavy chain 9 [K10352]
ppp1r12b (100566099): protein phosphatase 1 regulatory subunit 12B [K12329]
arhgef1 (103282674): Rho guanine nucleotide exchange factor 1 [K12330]
myl5 (100560522): myosin regulatory light chain 5 [K12753]
myl7 (100567011): myosin regulatory light chain 7 [K12754]
myl9 (100567783): myosin light chain 9 [K12755]
myl10 (100561920): myosin regulatory light chain 10 [K12756]
myl12b (100565496): myosin regulatory light chain 2, smooth muscle minor isoform [K12757]
myl11 (100559161): myosin light chain, phosphorylatable, fast skeletal muscle [K12758]
dock1 (100554287): dedicator of cytokinesis 1 [K13708]
arhgef7 (100554940): Rho guanine nucleotide exchange factor 7 [K13710]
iqgap1 (100551905): IQ motif containing GTPase activating protein 1 [K16848]
actr2 (100560302): ARP2 actin related protein 2 homolog [K17260]
pdgfb (100554817): platelet derived growth factor subunit B [K17386]
rock2 (100562729): Rho associated coiled-coil containing protein kinase 2 [K17388; EC 2.7.11.39]
ppp1r12c (100561659): protein phosphatase 1 regulatory subunit 12C [K17457]
fgf1 (100564309): fibroblast growth factor 1 [K18496]
fgf2 (100559071): fibroblast growth factor 2 [K18497]
actr3b (100554168): ARP3 actin related protein 3 homolog B [K18584]
actr3 (100559108): ARP3 actin related protein 3 homolog [K18584]
fgf23 (100559987): fibroblast growth factor 23 [K22428]
fgf21 (100564275): fibroblast growth factor 21 [K22429]
fgf19 (100565023): fibroblast growth factor 19 [K22603]
wasl (100551675): Wiskott-Aldrich syndrome like [K23612]
103277938: neural Wiskott-Aldrich syndrome protein [K23612]
rgcc (100552121): regulator of cell cycle RGCC [K26108]
103281021: regulator of cell cycle RGCC [K26108]
100556146: CYFIP-related Rac1 interactor [K27976]
cyrib (100556965): CYFIP-related Rac1 interactor [K27976]
cyria (100566083): CYFIP-related Rac1 interactor [K27976]
